humulone biosynthesis

Organism: Oryza sativa japonica Nipponbare
Source: RiceCyc 3.0 (computationally predicted pathway/genome database)

Identifier: PWY-5132
Synonyms: Bitter α-acid (humulone) biosynthesis
Pathway class: Terpenophenolics
Part of: bitter acids biosynthesis
Linked pathways: isovaleryl-CoA -> leucine degradation I
Expected taxonomic range: Cannabaceae
Evidence: computational

Reaction steps:
1. 3 malonyl-CoA + isovaleryl-CoA => phlorisovalerophenone + 3 CO2 + 4 coenzyme A (EC 2.3.1.156; 2.3.1.156-RXN)
   no enzyme is linked to this step in the database
2. phlorisovalerophenone + dimethylallyl-PP => 4-prenylphlorisovalerophenone + diphosphate (EC 2.5.1.-; RXN-7811)
   enzyme: prenyltransferase, encoded by LOC_Os12g08070.1 (LOC_OS12G08070.1), LOC_Os08g29970.1 (LOC_OS08G29970.1), LOC_Os08g29910.1 (LOC_OS08G29910.1), LOC_Os08g23320.1 (LOC_OS08G23320.1), LOC_Os05g23950.1 (LOC_OS05G23950.1), LOC_Os04g14190.1 (LOC_OS04G14190.1), LOC_Os04g14110.1 (LOC_OS04G14110.1), LOC_Os03g09060.1 (LOC_OS03G09060.1), LOC_Os02g39290.1 (LOC_OS02G39290.1)
3. 4-prenylphlorisovalerophenone + dimethylallyl-PP => diprenylphlorisovalerophenone + diphosphate (EC 2.5.1.-; RXN-7810)
   enzyme: prenyltransferase, encoded by LOC_Os12g08070.1 (LOC_OS12G08070.1), LOC_Os08g29970.1 (LOC_OS08G29970.1), LOC_Os08g29910.1 (LOC_OS08G29910.1), LOC_Os08g23320.1 (LOC_OS08G23320.1), LOC_Os05g23950.1 (LOC_OS05G23950.1), LOC_Os04g14190.1 (LOC_OS04G14190.1), LOC_Os04g14110.1 (LOC_OS04G14110.1), LOC_Os03g09060.1 (LOC_OS03G09060.1), LOC_Os02g39290.1 (LOC_OS02G39290.1)
4. diprenylphlorisovalerophenone + O2 => humulone + H2O (EC 1.14.99.M4; RXN-7807)
   no enzyme is linked to this step in the database

Genes (9): LOC_Os12g08070.1, LOC_Os08g29970.1, LOC_Os08g29910.1, LOC_Os08g23320.1, LOC_Os05g23950.1, LOC_Os04g14190.1, LOC_Os04g14110.1, LOC_Os03g09060.1, LOC_Os02g39290.1
